Organism: Psychrobacillus soli. Proteins placed by automatic annotation (unreviewed entries).

Sub-pathway: glutathione from L-cysteine and L-glutamate
Step 1 of 2: glutamate--cysteine ligase (EC 6.3.2.2); glutathione synthase (EC 6.3.2.3). Genes: gshAB (FG383_19335, A0A544SL84)
  L-cysteine + L-glutamate + ATP = gamma-L-glutamyl-L-cysteine + ADP + phosphate + H(+) [RHEA:13285]
  gamma-L-glutamyl-L-cysteine + glycine + ATP = glutathione + ADP + phosphate + H(+) [RHEA:13557]

Pathway: glutathione biosynthesis (sulfur metabolism) in Psychrobacillus soli.
